Inositol phosphate metabolism - Corynebacterium deserti
KEGG pathway cdx00562
Organism: Corynebacterium deserti (Prokaryotes > Bacteria > Actinomycetota > Corynebacterium)
Genes are placed on KEGG's reference pathway by orthology. The organism may not use every step.
Class: Metabolism > Carbohydrate metabolism

Reactions
- 1D-myo-Inositol 3-phosphate => myo-Inositol. 1D-myo-Inositol 3-phosphate + H2O <=> myo-Inositol + Orthophosphate (R01187, EC 3.1.3.25). Catalysed by myo-inositol-1(or 4)-monophosphatase: CDES_08525, CDES_09430.
- Inositol 1-phosphate => myo-Inositol. Inositol 1-phosphate + H2O <=> myo-Inositol + Orthophosphate (R01185, EC 3.1.3.25). Catalysed by myo-inositol-1(or 4)-monophosphatase: CDES_08525, CDES_09430.
- myo-Inositol <=> 2,4,6/3,5-Pentahydroxycyclohexanone. myo-Inositol + NAD+ <=> 2,4,6/3,5-Pentahydroxycyclohexanone + NADH + H+ (R01183, EC 1.1.1.18). Catalysed by myo-inositol 2-dehydrogenase / D-chiro-inositol 1-dehydrogenase: iolG (CDES_00995), CDES_09520, idhA (CDES_13875), CDES_13880.
- 2,4,6/3,5-Pentahydroxycyclohexanone <=> 3D-3,5/4-Trihydroxycyclohexane-1,2-dione. 2,4,6/3,5-Pentahydroxycyclohexanone <=> 3D-3,5/4-Trihydroxycyclohexane-1,2-dione + H2O (R02782, EC 4.2.1.44). Catalysed by inosose dehydratase: CDES_00990.
- 3D-3,5/4-Trihydroxycyclohexane-1,2-dione => 5-Deoxy-D-glucuronate. 3D-3,5/4-Trihydroxycyclohexane-1,2-dione + H2O <=> 5-Deoxy-D-glucuronate (R08603, EC 3.7.1.22). Catalysed by 3D-(3,5/4)-trihydroxycyclohexane-1,2-dione acylhydrolase (decyclizing): CDES_00985.
- 5-Deoxy-D-glucuronate <=> 2-Deoxy-5-keto-D-gluconic acid (R08503, EC 5.3.1.30). Catalysed by 5-deoxy-glucuronate isomerase: CDES_00980.
- 2-Deoxy-5-keto-D-gluconic acid => 2-Deoxy-5-keto-D-gluconic acid 6-phosphate. 2-Deoxy-5-keto-D-gluconic acid + ATP <=> 2-Deoxy-5-keto-D-gluconic acid 6-phosphate + ADP (R05661, EC 2.7.1.92). Catalysed by 5-dehydro-2-deoxygluconokinase: iolC (CDES_00965).
- 3-Oxopropanoate => Acetyl-CoA. 3-Oxopropanoate + CoA + NAD+ <=> Acetyl-CoA + CO2 + NADH + H+ (R00705, EC 1.2.1.18, 1.2.1.27). Catalysed by malonate-semialdehyde dehydrogenase (acetylating) / methylmalonate-semialdehyde dehydrogenase: iolA (CDES_00975), iolA2 (CDES_06410).
- 3-Oxopropanoate => Acetyl-CoA. 3-Oxopropanoate + CoA + NADP+ <=> Acetyl-CoA + CO2 + NADPH + H+ (R00706, EC 1.2.1.18). Catalysed by malonate-semialdehyde dehydrogenase (acetylating) / methylmalonate-semialdehyde dehydrogenase: iolA, iolA2.
- Glycerone phosphate => D-Glyceraldehyde 3-phosphate. D-Glyceraldehyde 3-phosphate <=> Glycerone phosphate (R01015, EC 5.3.1.1). Catalysed by triosephosphate isomerase (TIM): tpiA (CDES_07920).
- 1D-myo-Inositol 3-phosphate => 1-Phosphatidyl-1D-myo-inositol 3-phosphate. 1D-myo-Inositol 3-phosphate + CDP-diacylglycerol <=> 1-Phosphatidyl-1D-myo-inositol 3-phosphate + CMP (R13328, EC 2.7.8.-). Catalysed by phosphatidylinositol phosphate synthase: CDES_08340.
- myo-Inositol 4-phosphate => myo-Inositol. myo-Inositol 4-phosphate + H2O <=> myo-Inositol + Orthophosphate (R01186, EC 3.1.3.25). Catalysed by myo-inositol-1(or 4)-monophosphatase: CDES_08525, CDES_09430.
- D-Glucose 6-phosphate <=> 1D-myo-Inositol 3-phosphate (R07324, EC 5.5.1.4). Catalysed by myo-inositol-1-phosphate synthase: ino1 (CDES_13515).
- 1D-chiro-Inositol <=> 1-Keto-D-chiro-inositol. 1D-chiro-Inositol + NAD+ <=> 1-Keto-D-chiro-inositol + NADH + H+ (R09951, EC 1.1.1.369). Catalysed by myo-inositol 2-dehydrogenase / D-chiro-inositol 1-dehydrogenase: iolG, CDES_09520, idhA, CDES_13880.
